Organism: Enemella dayhoffiae. Proteins placed by automatic annotation (unreviewed entries).

Member: purine-nucleoside phosphorylase (EC 2.4.2.1). Genes: CGZ93_11070 (A0A255GZG5)
  a purine 2'-deoxy-D-ribonucleoside + phosphate = a purine nucleobase + 2-deoxy-alpha-D-ribose 1-phosphate [RHEA:36431]

Pathway: purine nucleoside salvage (purine metabolism) in Enemella dayhoffiae.
